Organism: Brachypodium distachyon
Source: BrachypodiumCyc table of 20230103 (computationally predicted pathway/genome database)

Reactions in order:
1. cyanidin 3,7-di-O-β-D-glucoside + 1-O-4-hydroxybenzoyl-β-D-glucose => cyanidin 3-O-glucoside-7-O-(6-O-(p-hydroxybenzoyl)-glucoside) + D-glucopyranose (EC 2.3.1.-)
   enzyme: cyanidin 3,7-diglucoside acyltransferase, encoded by Bradi1g09820, Bradi3g21350, Bradi3g21560, Bradi3g34610, Bradi3g34615, Bradi4g04491, Bradi4g21649, Bradi5g11610
2. cyanidin 3-O-glucoside-7-O-(6-O-(p-hydroxybenzoyl)-glucoside) + 1-O-4-hydroxybenzoyl-β-D-glucose => cyanidin 3-O-glucoside-7-O-(6-O-(4-O-(glucosyl)-oxybenzoyl)-glucoside) + 4-hydroxybenzoate + H+ (EC 2.4.1.-)
   no enzyme is linked to this step in the database
3. cyanidin 3-O-glucoside-7-O-(6-O-(4-O-(glucosyl)-oxybenzoyl)-glucoside) + 1-O-4-hydroxybenzoyl-β-D-glucose => cyanidin 3-O-glucoside-7-O-(6-O-(4-O-(6-O-(p-hydroxybenzoyl)-glucosyl)-oxybenzoyl)-glucoside) + D-glucopyranose (EC 2.3.1.-)
   enzyme: cyanidin 3-O-glucoside-7-O-(6-O-(4-O-(glucosyl)-oxybenzoyl)-glucoside) acyltransferase, encoded by Bradi1g09820, Bradi3g21350, Bradi3g21560, Bradi3g34610, Bradi3g34615, Bradi4g04491, Bradi4g21649, Bradi5g11610

Genes (8): Bradi1g09820, Bradi3g21350, Bradi3g21560, Bradi3g34610, Bradi3g34615, Bradi4g04491, Bradi4g21649, Bradi5g11610

Pathway name: cyanidin 3,7-diglucoside polyacylation biosynthesis

Identifier: PWY-7464
Pathway class: Anthocyanin Biosynthesis
Linked pathways: cyanidin 3,7-di-O-β-D-glucoside -> cyanidin diglucoside biosynthesis (acyl-glucose dependent)
Expected taxonomic range: Magnoliopsida
Expected taxonomic range: Magnoliopsida
References: PMID 19554240, 7763601, 20971893, 22673029, 24179131

Summary (from the reference record of this pathway):
The occurrence of 7-polyacylated anthocyanins as the main pigments inducing blue color(s) in flowers has been reported from various plant families [PMID 19554240]. Many of them are delphinidin derivatives which have been found in the Campanulaceae family, for instance violdelphin (see violdelphin biosynthesis) [PMID 7763601]. The formation of this pigment, i.e. violdelphin is different from the anthocyanin 3,5-glucoside derivatives, for instance found in the Gentianaceae family (see gentiodelphin biosynthesis) where gentiodelphin fulfills the same function as violdelphin in conferring blue flower colors to this species. The formation of 7-polyacylated cyanidins (this pathway) has its beginning with cyanidin 3,7-di-O-β-D-glucoside which has been formed as a crucial compound before [PMID 20971893, 22673029] (see cyanidin diglucoside biosynthesis (acyl-glucose dependent)). The progression of the cyanidin 3,7-diglucoside polyacylation biosynthesis has been elucidated by enzymes isolated from sepals of Delphinium grandiflorum assayed with cyanidin 3,7-diglucoside derivative intermediates deduced from the delphinidin 3-rutinoside 7-diglucosides of the violdelphin biosynthesis. The noteworthiness of this pathway is the utilization of one acyl-glucose donor, i.e. 1-O-4-hydroxybenzoyl-β-D-glucose by both glucosyltransferases and acetyltransferases which further furnish the cyanidin 7-O-side chain. The donor provides both glucosyl- and p-hydroxybenzoyl groups and in doing so serves as a zwitter donor in the cyanidin 3,7-diglucoside polyacylation biosynthesis [PMID 24179131]. The two acylation steps in the pathway, i.e. the conversion of cyanidin 3,7-di-O-β-D-glucoside to cyanidin 3-O-glucoside-7-O-(6-O-(p-hydroxybenzoyl)-glucoside) and cyanidin 3-O-glucoside-7-O-(6-O-(4-O-(glucosyl)-oxybenzoyl)-glucoside) to cyanidin 3-O-glucoside-7-O-(6-O-(4-O-(6-O-(p-hydroxybenzoyl)-glucosyl)-oxybenzoyl)-glucoside) have been demonstrated in crude extracts from sepals of Delphinium grandiflorum. Although the cDNA (SCPL2) for the acyl-glucose dependent anthocyanin glucoside(s) acyltransferase was obtained the expression in an recombinant organism failed but its molecular function could be confirmed in vivo in white Delphinium varieties where the gene was absent [PMID 24179131]. Two cDNA's encoding for the acyl-glucose dependent anthocyanin 7-O-(6-O-(p-hydroxybenzoyl)-glucoside) glucosyltransferase catalyzing the conversion of cyanidin 3-O-glucoside-7-O-(6-O-(p-hydroxybenzoyl)-glucoside) to cyanidin 3-O-glucoside-7-O-(6-O-(4-O-(glucosyl)-oxybenzoyl)-glucoside) were also isolated, expressed in E. coli and biochemically identified. Both, glucosyltransferase and acyltransferase were localized to the vacuole which coincides with the localization of violdelphin [PMID 24179131] and the occurrence of other enzymes of the pathway [PMID 20971893, 22673029].
